MapMan bin: Lipid metabolism > lipid degradation > phospholipase activities > phospholipase C activities
Species: Solanum tuberosum
Database: MapMan bin assignment (PLAZA 5.0)
Identifier: 5.7.2.3
Parent bin: Lipid metabolism > lipid degradation > phospholipase activities
Child terms with annotated genes: Lipid metabolism > lipid degradation > phospholipase activities > phospholipase C activities > phospholipase C (nPLC) (3)

Lipid metabolism > lipid degradation > phospholipase activities > phospholipase C activities > phospholipase C (nPLC) (3):
- LOC102580356 (non-specific phospholipase C2)
- LOC102590193 (non-specific phospholipase C1)
- LOC102598393 (non-specific phospholipase C6)
